Organism: Schrenkiella parvula
Source: MapMan bin assignment (PLAZA 5.0)

Genes assigned to this bin (1):
- Sp2g15820

MapMan bin: Protein modification > phosphorylation > TKL protein kinase superfamily > RLCK-IX receptor-like protein kinase families > receptor-like protein kinase (RLCK-IXa)
Identifier: 18.4.1.39.1
Parent bin: Protein modification > phosphorylation > TKL protein kinase superfamily > RLCK-IX receptor-like protein kinase families
